Nitrogen metabolism - Candidatus Sulfuricurvum sp. RIFRC-1
KEGG pathway sulr00910
Organism: Candidatus Sulfuricurvum sp. RIFRC-1 (Prokaryotes > Bacteria > Campylobacterota > Sulfuricurvum)
The steps and any description are KEGG's general ones. This genome's genes are matched to them by orthology.
Class: Metabolism > Energy metabolism

[Denitrification, nitrate => nitrogen (module M00529, partly present)]
1) Nitrate <=> Nitrite. Nitrite + Acceptor + H2O <=> Nitrate + Reduced acceptor (R00798, EC 1.7.99.-). Catalysed by nitrate reductase (cytochrome): B649_06175; nitrate reductase (cytochrome), electron transfer subunit: B649_06190.
  Alternative to step 1: Nitrate => Nitrite. 2 Ferrocytochrome + Nitrate <=> 2 Ferricytochrome + Nitrite + H2O (R03071, EC 1.9.6.1). Catalysed by nitrate reductase (cytochrome): B649_06175.
2) Nitrite => Nitric oxide. Reaction R00783 or R00785. No gene is listed for this step.
3) Nitric oxide => Nitrous oxide. 2 Nitric oxide + 2 Ferrocytochrome c + 2 H+ <=> Nitrous oxide + 2 Ferricytochrome c + H2O (R00294, EC 1.7.2.5). Catalysed by nitric oxide reductase subunit C: B649_06260; nitric oxide reductase subunit B: B649_06255.
4) Nitrous oxide => Nitrogen. Reaction R02804. No gene is listed for this step.

[Further reactions]
  Nitrogen => Ammonia. 16 ATP + Nitrogen + 8 Reduced ferredoxin + 8 H+ + 16 H2O <=> 16 Orthophosphate + 16 ADP + 8 Oxidized ferredoxin + 2 Ammonia + Hydrogen (R05185, EC 1.18.6.1). Catalysed by nitrogenase molybdenum-iron protein alpha chain: B649_06535; nitrogenase iron protein NifH: B649_06545; nitrogenase molybdenum-iron protein beta chain: B649_06530.
  Nitrite => Ammonia. Ammonia + 2 H2O + 6 Oxidized ferredoxin <=> Nitrite + 6 Reduced ferredoxin + 6 H+ (R00790, EC 1.7.7.1). Catalysed by ferredoxin-nitrite reductase: B649_06150, B649_07115.
  Ammonia => L-Glutamine. ATP + L-Glutamate + Ammonia <=> ADP + Orthophosphate + L-Glutamine (R00253, EC 6.3.1.2). Catalysed by glutamine synthetase: B649_10365.
  L-Glutamate <=> Ammonia. L-Glutamate + NADP+ + H2O <=> 2-Oxoglutarate + Ammonia + NADPH + H+ (R00248, EC 1.4.1.13, 1.4.1.4). Catalysed by glutamate dehydrogenase (NADP+): B649_04820; glutamate synthase (NADPH) large chain: B649_04705; glutamate synthase (NADPH) small chain: B649_04710.
  L-Glutamine => L-Glutamate. 2 L-Glutamate + NADP+ <=> L-Glutamine + 2-Oxoglutarate + NADPH + H+ (R00114, EC 1.4.1.13). Catalysed by glutamate synthase (NADPH) large chain: B649_04705; glutamate synthase (NADPH) small chain: B649_04710.
  CO2 => HCO3-. HCO3- + H+ <=> CO2 + H2O (R10092, EC 4.2.1.1). Catalysed by carbonic anhydrase: B649_02425, B649_04150; carbonic anhydrase: B649_02440.
  2-Nitropropane => Nitrite. Ethylnitronate + Oxygen + Reduced FMN <=> Acetaldehyde + Nitrite + FMN + H2O (R00025, EC 1.13.12.16). Catalysed by nitronate monooxygenase: B649_08855.

[Other genes on the map]
  B649_07020: major facilitator superfamily protein [K02575]
  B649_07085: hypothetical protein [K15576]
  B649_07090: hypothetical protein [K15577]
  B649_07095: hypothetical protein [K15578; EC 7.3.2.4]

[Modules complete in this genome]
  Nitrogen fixation, nitrogen => ammonia (M00175)
